S phase

Organism: Arabidopsis thaliana
Source: Plant Reactome R-ATH-9675781; GO: mitotic S phase (GO:0000084)

Inferred computationally, by protein orthology, from the curated rice pathway; names of forms and residue numbers follow that pathway's proteins.

Part of: Mitosis
Sub-pathways:
- Synthesis of DNA

Members (sub-pathways included) (32): AT1G49250, AT3G52630, AT3G55490, AT4G18590, AT5G26680, AT5G63960, CDC45, DPB2, EMB1968, EMB2775, EMB2813, ICU2, LIG1, MCM2, MCM3, MCM4, MCM5, MCM6, PCNA1, PCNA2, POLA2, POLD2, POLD3, PRL, PSF1, PSF2, RFC1, RFC2, RFC5, SLD5, TTN10, emb2411